Oxidative phosphorylation in Nocardia macrotermitis

Class: Energy metabolism. Proteins placed by automatic annotation (unreviewed entries).

Member: cytochrome-c oxidase (EC 7.1.1.9). Genes: ctaD (NRB20_63600, A0A7K0DBS1)
  4 Fe(II)-[cytochrome c] + O2 + 8 H(+)(in) = 4 Fe(III)-[cytochrome c] + 2 H2O + 4 H(+)(out) [RHEA:11436]
